Organism: Manihot esculenta
Source: MapMan bin assignment (MapMan store resource 540)

Genes assigned to this bin (7):
LOC110606584, LOC110609066, LOC110615182, LOC110619857, LOC110626125, LOC110626566, LOC110626753

MapMan bin: RNA biosynthesis > transcriptional regulation > NIN-like  transcription factor superfamily > transcription factor (NLP)
Identifier: 15.5.6.2
Parent bin: RNA biosynthesis > transcriptional regulation > NIN-like  transcription factor superfamily
